MapMan bin: Lipid metabolism > sphingolipid biosynthesis > sphingoid long-chain base kinase
Species: Chenopodium quinoa
Database: MapMan bin assignment (PLAZA 5.0)
Identifier: 5.4.8
Parent bin: Lipid metabolism > sphingolipid biosynthesis

Genes assigned to this bin (2):
- AUR62028126
- AUR62005937
